Pathway: Polyketide sugar unit biosynthesis - Candidatus Pelagibacter ubique
KEGG pathway pub00523
Organism: Candidatus Pelagibacter ubique (Prokaryotes > Bacteria > Alphaproteobacteria > Pelagibacter)
Projected from a reference pathway through KEGG orthologs, so not all of it need apply to this organism.
Only part of this genome's gene assignments is listed here.
Class: Metabolism > Metabolism of terpenoids and polyketides

## Reactions
* dTDP-glucose => dTDP-4-oxo-6-deoxy-D-glucose. dTDP-glucose <=> dTDP-4-oxo-6-deoxy-D-glucose + H2O (R06513, EC 4.2.1.46). Catalysed by dTDP-glucose 4,6-dehydratase: rfbB (SAR11_0541).
* dTDP-4-dehydro-beta-L-rhamnose => dTDP-L-rhamnose. dTDP-L-rhamnose + NADP+ <=> dTDP-4-dehydro-beta-L-rhamnose + NADPH + H+ (R02777, EC 1.1.1.133). Catalysed by dTDP-4-dehydrorhamnose reductase: SAR11_0526.
